Organism: Spirochaeta isovalerica. Proteins placed by automatic annotation (unreviewed entries).

Other members. Genes: efp (HNR50_000012, A0A841R5T1)

Pathway: polypeptide chain elongation (protein biosynthesis) in Spirochaeta isovalerica.
